GDP-L-fucose biosynthesis via de novo pathway in Amazona guildingii

Class: Nucleotide-sugar biosynthesis. Proteins placed by automatic annotation (unreviewed entries).

Sub-pathway: GDP-L-fucose from GDP-alpha-D-mannose
Step 2 of 2: GDP-L-fucose synthase (EC 1.1.1.271). Genes: Tsta3 (AMAGUI_R13400, A0A7L0M1N8)
  GDP-beta-L-fucose + NADP(+) = GDP-4-dehydro-alpha-D-rhamnose + NADPH + H(+) [RHEA:18885]
